L-tryptophan degradation via kynurenine pathway in Rhodanobacter lindaniclasticus

Class: Amino-acid degradation. Proteins placed by automatic annotation (unreviewed entries).

Sub-pathway: L-kynurenine from L-tryptophan
Step 1 of 2: tryptophan 2,3-dioxygenase (EC 1.13.11.11). Genes: kynA (B1991_16340, A0A4S3KA01)
  L-tryptophan + O2 = N-formyl-L-kynurenine [RHEA:24536]
